Organism: Tolypocladium capitatum. Proteins placed by automatic annotation (unreviewed entries).

Member: molybdopterin synthase sulfurtransferase (EC 2.8.1.11); molybdopterin-synthase adenylyltransferase (EC 2.7.7.80). Genes: uba4 (TCAP_04768, A0A2K3QCN4)
  [molybdopterin-synthase sulfur-carrier protein]-C-terminal Gly-Gly-AMP + S-sulfanyl-L-cysteinyl-[cysteine desulfurase] + AH2 = [molybdopterin-synthase sulfur-carrier protein]-C-terminal-Gly-aminoethanethioate + L-cysteinyl-[cysteine desulfurase] + A + AMP + 2 H(+) [RHEA:48612]
  [molybdopterin-synthase sulfur-carrier protein]-C-terminal Gly-Gly + ATP + H(+) = [molybdopterin-synthase sulfur-carrier protein]-C-terminal Gly-Gly-AMP + diphosphate [RHEA:43616]
Member: tRNA carboxymethyluridine synthase (EC 2.3.1.311). Genes: TCAP_02658 (A0A2K3QIQ9)
  uridine(34) in tRNA + acetyl-CoA + S-adenosyl-L-methionine + H2O = 5-(carboxymethyl)uridine(34) in tRNA + 5'-deoxyadenosine + L-methionine + CoA + 2 H(+) [RHEA:61020]
Other members. Genes: TCAP_05101 (A0A2K3QBP4), URM1 (TCAP_05102, A0A2K3QBT6), TCAP_03787 (A0A2K3QFF3), NCS2 (TCAP_02837, A0A2K3QI55), NCS6 (TCAP_01993, A0A2K3QKL8), TCAP_01946 (A0A2K3QKR8), TCAP_01864 (A0A2K3QL04)

Pathway: 5-methoxycarbonylmethyl-2-thiouridine-tRNA biosynthesis (trna modification) in Tolypocladium capitatum.
